7-cyano-7-deazaguanine biosynthesis in Tractidigestivibacter scatoligenes

Class: Purine metabolism. Proteins placed by automatic annotation (unreviewed entries).

Member: 6-carboxytetrahydropterin synthase (EC 4.1.2.50). Genes: AUL39_07050 (A0A100YW11)
  7,8-dihydroneopterin 3'-triphosphate + H2O = 6-carboxy-5,6,7,8-tetrahydropterin + triphosphate + acetaldehyde + 2 H(+) [RHEA:27966]
